One subsystem of EMBL GEMs Puniceibacterium sediminis DSM 29052, a genome-scale metabolic model of Puniceibacterium sediminis DSM 29052: 4 reactions and 4 genes.
The model file names no subsystems; reactions are grouped by the subsystem or pathway that their identifiers have in BiGG, VMH, KEGG or MetaCyc, so a group may be only a fragment of its pathway.

1. Glycine C acetyltransferase  irreversible, EC 2.3.1.37
   L-2-Amino-3-oxobutanoate + Coenzyme A -> Acetyl-CoA + Glycine  (cytosol)
   Genes: WP_089269477.1

2. HSDx, EC 1.1.1.3
   L-Homoserine + Nicotinamide adenine dinucleotide <-> L-Aspartate 4-semialdehyde + H+ + Nicotinamide adenine dinucleotide - reduced  (cytosol)
   Genes: WP_089268596.1

3. L-allo-Threonine Aldolase, EC 4.1.2.5
   L-Allo-threonine -> Acetaldehyde + Glycine  (cytosol)
   Genes: WP_089269025.1 or WP_089271767.1

4. Threonine aldolase, EC 4.1.2.5
   L-Threonine -> Acetaldehyde + Glycine  (cytosol)
   Genes: WP_089269025.1 or WP_089271767.1

Genes: WP_089269477.1, WP_089268596.1, WP_089269025.1, WP_089271767.1

Subsystem: Glycine, serine, alanine, and threonine metabolism